Threonine biosynthesis in Zymobacter palmae IAM14233

Genome GCF_003610015.1 (Gammaproteobacteria); 2 of 3 orthologous groups present.

- SrkA, Homoserine kinase (COG2334; EC 2.7.1.39): ZBT109_RS02955 (WP_197714364.1, 346 aa), ZBT109_RS03925 (WP_027706261.1, 315 aa), ZBT109_RS06650 (WP_027705726.1, 328 aa)
  L-homoserine + ATP = O-phospho-L-homoserine + ADP + H(+)
- ThrC, Threonine synthase (COG0498; EC 4.2.3.1): ZBT109_RS02185 (WP_027704635.1, 462 aa)
  O-phospho-L-homoserine + H2O = L-threonine + phosphate
Not found in this genome: ThrB (COG0083)
